Urea cycle in Aythya fuligula

Class: Nitrogen metabolism. Proteins placed by automatic annotation (unreviewed entries).

Sub-pathway: (N(omega)-L-arginino)succinate from L-aspartate and L-citrulline
Step 1 of 1: argininosuccinate synthase (EC 6.3.4.5). Genes: ASS1 (A0A6J3E3X9)
  L-citrulline + L-aspartate + ATP = 2-(N(omega)-L-arginino)succinate + AMP + diphosphate + H(+) [RHEA:10932]

Sub-pathway: L-ornithine and urea from L-arginine
Step 1 of 1: arginase (EC 3.5.3.1). Genes: ARG2 (A0A6J3D484)
  L-arginine + H2O = urea + L-ornithine [RHEA:20569]

Not placed at a step:
Other members. Genes: OTC (A0A6J3CFB3)
